A KEGG organism pathway
Organism: Erythranthe guttata (spotted monkey flower) (Eukaryotes > Plants > Eudicots > Lopseed family)
The steps and any description are KEGG's general ones. This genome's genes are matched to them by orthology.

## Reaction sequence 1 (genes listed for only part of it)
1) (9Z,12Z,15Z)-Octadecatrienoic acid => 13(S)-HPOT. (9Z,12Z,15Z)-Octadecatrienoic acid + Oxygen <=> 13(S)-HPOT (R07869, EC 1.13.11.12). Catalysed by lipoxygenase: LOX6 (105970909), 105975909, 105951110, 105951119, 105951128, 105951140, 105951147, 105951166.
2) 13(S)-HPOT => (9Z,15Z)-(13S)-12,13-Epoxyoctadeca-9,11,15-trienoic acid. 13(S)-HPOT <=> (9Z,15Z)-(13S)-12,13-Epoxyoctadeca-9,11,15-trienoic acid + H2O (R07863, EC 4.2.1.92). Catalysed by hydroperoxide dehydratase: 105965535, 105957601, AOS (105958739), 105952067.
3) (9Z,15Z)-(13S)-12,13-Epoxyoctadeca-9,11,15-trienoic acid <=> (9S,13S,15Z)-12-Oxophyto-10,15-dienoate (R03402, EC 5.3.99.6). Catalysed by allene oxide cyclase: 105965943, 105966076, 105974425.
4) (9S,13S,15Z)-12-Oxophyto-10,15-dienoate => (9S,13S,15Z)-12-Oxo-10,11-dihydrophyto-15-enoate. (9S,13S,15Z)-12-Oxo-10,11-dihydrophyto-15-enoate + NADP+ <=> (9S,13S,15Z)-12-Oxophyto-10,15-dienoate + NADPH + H+ (R03401, EC 1.3.1.42). Catalysed by 12-oxophytodienoic acid reductase: OPR3 (105970976), 105960571, 105960572, 105960582, 105960583, 105960584, 105960585, 105960586, 105960587, 105974400.
5) (9S,13S,15Z)-12-Oxo-10,11-dihydrophyto-15-enoate => OPC8-CoA. ATP + (9S,13S,15Z)-12-Oxo-10,11-dihydrophyto-15-enoate + CoA <=> AMP + Diphosphate + OPC8-CoA (R07887, EC 6.2.1.-). Catalysed by OPC-8:0 CoA ligase 1: 105950746, 105963466.
6) OPC8-CoA => trans-2-Enoyl-OPC8-CoA. OPC8-CoA + FAD <=> trans-2-Enoyl-OPC8-CoA + FADH2 (R07888, EC 1.3.3.6). Catalysed by acyl-CoA oxidase: ACX4 (105953104), 105966392, ACX2 (105972947), 105948652.
7) trans-2-Enoyl-OPC8-CoA => 3-Oxo-OPC8-CoA. 3-Hydroxy-OPC8-CoA <=> trans-2-Enoyl-OPC8-CoA + H2O (R07889, EC 4.2.1.17). Catalysed by enoyl-CoA hydratase/3-hydroxyacyl-CoA dehydrogenase: 105966448, MFP2 (105961081), AIM1 (105962940), 105952502. Alternatively: 3-Hydroxy-OPC8-CoA + NAD+ <=> 3-Oxo-OPC8-CoA + NADH + H+ (R07890, EC 1.1.1.211, 1.1.1.35). Catalysed by enoyl-CoA hydratase/3-hydroxyacyl-CoA dehydrogenase: 105966448, MFP2, AIM1, 105952502.
8) 3-Oxo-OPC8-CoA => OPC6-CoA. OPC6-CoA + Acetyl-CoA <=> CoA + 3-Oxo-OPC8-CoA (R07891, EC 2.3.1.16). Catalysed by acetyl-CoA acyltransferase 1: 105950175, PKT4 (105963094).
9) OPC6-CoA => trans-2-Enoyl-OPC6-CoA. OPC6-CoA + FAD <=> trans-2-Enoyl-OPC6-CoA + FADH2 (R07892, EC 1.3.3.6). Catalysed by acyl-CoA oxidase: ACX4, 105966392, ACX2, 105948652.
10) trans-2-Enoyl-OPC6-CoA => 3-Oxo-OPC6-CoA. 3-Hydroxy-OPC6-CoA <=> trans-2-Enoyl-OPC6-CoA + H2O (R07893, EC 4.2.1.17). Catalysed by enoyl-CoA hydratase/3-hydroxyacyl-CoA dehydrogenase: 105966448, MFP2, AIM1, 105952502. Alternatively: 3-Hydroxy-OPC6-CoA + NAD+ <=> 3-Oxo-OPC6-CoA + NADH + H+ (R07894, EC 1.1.1.211, 1.1.1.35). Catalysed by enoyl-CoA hydratase/3-hydroxyacyl-CoA dehydrogenase: 105966448, MFP2, AIM1, 105952502.
11) 3-Oxo-OPC6-CoA => OPC4-CoA. OPC4-CoA + Acetyl-CoA <=> CoA + 3-Oxo-OPC6-CoA (R07895, EC 2.3.1.16). Catalysed by acetyl-CoA acyltransferase 1: 105950175, PKT4.
12) OPC4-CoA => trans-2-Enoyl-OPC4-CoA. OPC4-CoA + FAD <=> trans-2-Enoyl-OPC4-CoA + FADH2 (R07896, EC 1.3.3.6). Catalysed by acyl-CoA oxidase: ACX4, 105966392, ACX2, 105948652.
13) trans-2-Enoyl-OPC4-CoA => 3-Oxo-OPC4-CoA. 3-Hydroxy-OPC4-CoA <=> trans-2-Enoyl-OPC4-CoA + H2O (R07897, EC 4.2.1.17). Catalysed by enoyl-CoA hydratase/3-hydroxyacyl-CoA dehydrogenase: 105966448, MFP2, AIM1, 105952502. Alternatively: 3-Hydroxy-OPC4-CoA + NAD+ <=> 3-Oxo-OPC4-CoA + NADH + H+ (R07898, EC 1.1.1.211, 1.1.1.35). Catalysed by enoyl-CoA hydratase/3-hydroxyacyl-CoA dehydrogenase: 105966448, MFP2, AIM1, 105952502.
14) 3-Oxo-OPC4-CoA => (+)-7-Isojasmonic acid CoA. (+)-7-Isojasmonic acid CoA + Acetyl-CoA <=> CoA + 3-Oxo-OPC4-CoA (R07899, EC 2.3.1.16). Catalysed by acetyl-CoA acyltransferase 1: 105950175, PKT4.
15) (+)-7-Isojasmonic acid CoA => (+)-7-Isojasmonic acid. Reaction R07902. No gene is listed for this step.

## Further reactions
- (9Z,12Z,15Z)-Octadecatrienoic acid => 9(S)-HPOT. (9Z,12Z,15Z)-Octadecatrienoic acid + Oxygen <=> 9(S)-HPOT (R07864, EC 1.13.11.12). Catalysed by lipoxygenase: LOX6, 105975909, 105951110, 105951119, 105951128, 105951140, 105951147, 105951166.
- 9(S)-HPOT => 9,10-EOT. 9(S)-HPOT <=> 9,10-EOT + H2O (R07865, EC 4.2.1.92). Catalysed by hydroperoxide dehydratase: 105965535, 105957601, AOS, 105952067.
- 9(S)-HPOT => 3,6-Nonadienal + 9-Oxononanoic acid. 9(S)-HPOT <=> 9-Oxononanoic acid + 3,6-Nonadienal (R07868). Catalysed by hydroperoxide lyase: 105961753, 105961757.
- 13(S)-HPOT => 3-Hexenal + 12-Oxo-9(Z)-dodecenoic acid. 13(S)-HPOT <=> 12-Oxo-9(Z)-dodecenoic acid + 3-Hexenal (R07870). Catalysed by hydroperoxide lyase: 105961753, 105961757.
- 3-Hexenal => 3-Hexenol. 3-Hexenal + NADH + H+ <=> 3-Hexenol + NAD+ (R10783, EC 1.1.1.1). Catalysed by alcohol dehydrogenase class-P: 105972950, 105972951, 105950780.
- 9-Hydroxy-12-oxo-10(E),15(Z)-octadecadienoic acid => 9-Hydroxy-12-oxo-15(Z)-octadecenoic acid. 9-Hydroxy-12-oxo-10(E),15(Z)-octadecadienoic acid + NADPH + H+ <=> 9-Hydroxy-12-oxo-15(Z)-octadecenoic acid + NADP+ (R12141, EC 1.3.1.-). Catalysed by chloroplastic oxoene reductase: 105954429, 105955933.
- (-)-Jasmonic acid => Methyl jasmonate. S-Adenosyl-L-methionine + (-)-Jasmonic acid <=> S-Adenosyl-L-homocysteine + Methyl jasmonate (R05759, EC 2.1.1.141). Catalysed by jasmonate O-methyltransferase: JMT (105966883), 105963007.
- Phosphatidylcholine => (9Z,12Z,15Z)-Octadecatrienoic acid. Phosphatidylcholine + H2O <=> 1-Acyl-sn-glycero-3-phosphocholine + (9Z,12Z,15Z)-Octadecatrienoic acid (R07859, EC 3.1.1.4). Catalysed by secretory phospholipase A2: PLA2-ALPHA (105975130); TAG lipase / steryl ester hydrolase / phospholipase A2 / LPA acyltransferase: 105949337, 105976707.
- Phosphatidylcholine => (9Z,12Z,15Z)-Octadecatrienoic acid. Phosphatidylcholine + H2O <=> 2-Acyl-sn-glycero-3-phosphocholine + (9Z,12Z,15Z)-Octadecatrienoic acid (R07860, EC 3.1.1.32). Catalysed by phospholipase A1: DAD1 (105954768), 105963959; phospholipase A1: 105954148, 105955350, 105955459, 105950914, 105964232.

This pathway is alpha-Linolenic acid metabolism - Erythranthe guttata (spotted monkey flower).
KEGG pathway egt00592
Class: Metabolism > Lipid metabolism

## Modules complete in this genome
- Jasmonic acid biosynthesis (M00113)
